Glyoxylate cycle in Caballeronia ptereochthonis

Class: Carbohydrate metabolism. Proteins placed by automatic annotation (unreviewed entries).

Sub-pathway: (S)-malate from isocitrate
Step 2 of 2: malate synthase (EC 2.3.3.9). Genes: glcB (AWB83_00641, A0A157ZKP7), AWB83_01424 (A0A158A762)
  glyoxylate + acetyl-CoA + H2O = (S)-malate + CoA + H(+) [RHEA:18181]
